Urea degradation in Metarhizium acridum CQMa 102

Class: Nitrogen metabolism. Proteins placed by automatic annotation (unreviewed entries).

Other members. Genes: MAC_07491 (E9EC93)
